Glutathione biosynthesis in Sediminihaliea albiluteola

Class: Sulfur metabolism. Proteins placed by automatic annotation (unreviewed entries).

Sub-pathway: glutathione from L-cysteine and L-glutamate
Step 1 of 2: glutamate--cysteine ligase (EC 6.3.2.2). Genes: gshA (H2508_09135, A0A7W2YJ76)
  L-cysteine + L-glutamate + ATP = gamma-L-glutamyl-L-cysteine + ADP + phosphate + H(+) [RHEA:13285]
Step 2 of 2: glutathione synthase (EC 6.3.2.3). Genes: gshB (H2508_10580, A0A7W2YKC5)
  gamma-L-glutamyl-L-cysteine + glycine + ATP = glutathione + ADP + phosphate + H(+) [RHEA:13557]
